One subsystem of AGORA2 Vitreoscilla massiliensis CSUR P2036, a genome-scale metabolic model of Vitreoscilla massiliensis CSUR P2036, version 2.01: 16 reactions and 9 genes.

reaction | equation | compartment | EC | gene rule | PMID
1-deoxy-D-xylulose 5-phosphate synthase | Glyceraldehyde 3-phosphate + proton + Pyruvate => Carbon dioxide + 1-deoxy-D-xylulose 5-phosphate | cytosol | 4.1.3.37 | BN3003_RS03600 | -
1-deoxy-D-xylulose reductoisomerase, reversible | 1-deoxy-D-xylulose 5-phosphate + proton + Nicotinamide adenine dinucleotide phosphate - reduced <=> 2-C-methyl-D-erythritol 4-phosphate + Nicotinamide adenine dinucleotide phosphate | cytosol | 1.1.1.267 | BN3003_RS01570 | -
2-C-methyl-D-erythritol 4-phosphate cytidylyltransferase | 2-C-methyl-D-erythritol 4-phosphate + CTP + proton => 4-(cytidine 5-diphospho)-2-C-methyl-D-erythritol + Diphosphate | cytosol | 2.7.7.60 | BN3003_RS08950 | -
4-(cytidine 5-diphospho)-2-C-methyl-D-erythritol kinase | 4-(cytidine 5-diphospho)-2-C-methyl-D-erythritol + ATP => 2-phospho-4-(cytidine 5-diphospho)-2-C-methyl-D-erythritol + ADP + proton | cytosol | 2.7.1.148 | BN3003_RS10105 | -
2-C-methyl-D-erythritol 2,4-cyclodiphosphate synthase | 2-phospho-4-(cytidine 5-diphospho)-2-C-methyl-D-erythritol => 2-C-methyl-D-erythritol 2,4-cyclodiphosphate + CMP | cytosol | 4.6.1.12 | BN3003_RS08945 | -
2C-methyl-D-erythritol 2,4 cyclodiphosphate dehydratase | 2-C-methyl-D-erythritol 2,4-cyclodiphosphate + Nicotinamide adenine dinucleotide - reduced => 1-hydroxy-2-methyl-2-(E)-butenyl 4-diphosphate + Water + Nicotinamide adenine dinucleotide | cytosol | 1.17.7.1 | - | -
1-hydroxy-2-methyl-2-(E)-butenyl 4-diphosphate reductase (dmpp) | 1-hydroxy-2-methyl-2-(E)-butenyl 4-diphosphate + proton + Nicotinamide adenine dinucleotide - reduced => Dimethylallyl diphosphate + Water + Nicotinamide adenine dinucleotide | cytosol | 1.17.1.2 | BN3003_RS09215 | -
isopentenyl-diphosphateNAD(P)+ oxidoreductase | 1-hydroxy-2-methyl-2-(E)-butenyl 4-diphosphate + proton + Nicotinamide adenine dinucleotide phosphate - reduced => Water + Isopentenyl diphosphate + Nicotinamide adenine dinucleotide phosphate | cytosol | 1.17.1.2 | BN3003_RS09215 | -
geranylgeranyltranstransferase | 2-trans,6-trans,10-trans-geranylgeranyl diphosphate(3-) + Isopentenyl diphosphate => all-trans-Pentaprenyl diphosphate + Diphosphate | cytosol | 2.5.1.81 | BN3003_RS18025 | -
trans-pentaprenyltranstransferase | Isopentenyl diphosphate + all-trans-Pentaprenyl diphosphate => all-trans-Hexaprenyl diphosphate + Diphosphate | cytosol | 2.5.1.90 | BN3003_RS18025 | -
trans-hexaprenyltranstransferase | all-trans-Hexaprenyl diphosphate + Isopentenyl diphosphate => all-trans-Heptaprenyl diphosphate + Diphosphate | cytosol | 2.5.1.30 | BN3003_RS18025 | -
di-trans,poly-cis-Decaprenyl-diphosphate:isopentenyl-diphosphate | 7 Isopentenyl diphosphate + trans,trans,cis-Geranylgeranyl diphosphate => 7 Diphosphate + Undecaprenyl diphosphate | cytosol | 2.5.1.31 | - | -
geranylgeranyltransferase | 2 2-trans,6-trans,10-trans-geranylgeranyl diphosphate(3-) <=> Prephytoene diphosphate + Diphosphate | cytosol | 2.5.1.32 | BN3003_RS17445 | -
geranylgeranyltransferase | Prephytoene diphosphate <=> Phytoene + Diphosphate | cytosol | 2.5.1.32 | BN3003_RS17445 | -
geranylgeranyltransferase | Prephytoene diphosphate <=> 15-cis-Phytoene + Diphosphate | cytosol | 2.5.1.32 | BN3003_RS17445 | -
solanesyl-diphosphate:4-hydroxybenzoate nonaprenyltransferase | 4-hydroxybenzoate + all-trans-Nonaprenyl diphosphate; solanesyl diphosphate <=> Nonaprenyl-4-hydroxybenzoate + Diphosphate | cytosol | - | BN3003_RS12435 | -

Genes: BN3003_RS10105, BN3003_RS09215, BN3003_RS01570, BN3003_RS03600, BN3003_RS17445, BN3003_RS18025, BN3003_RS08945, BN3003_RS08950, BN3003_RS12435

Subsystem: Terpenoid backbone biosynthesis